Fructose and mannose metabolism in unclassified Alistipes (metagenomic species pangenome msp_1727)
Subsystem of Gut microbiome atlas model msp_1727, a genome-scale metabolic model of unclassified Alistipes (metagenomic species pangenome msp_1727). It holds 10 reactions.
The model file names no subsystems; reactions are grouped by the subsystem or pathway that their identifiers have in BiGG, VMH, KEGG or MetaCyc, so a group may be only a fragment of its pathway.

- NAD + Sorbitol <=> NADH + H+ + D-Fructose in the cytosol. D-Glucitol:NAD+ 2-oxidoreductase (EC 1.1.1.14, 1.1.1.15), no gene assigned.
- H+ + D-Fructose + Protein N-pros-phosphohistidine => D-fructose-1-phosphate + Protein histidine in the cytosol. Protein-N(pai)-phosphohistidine:sugar N(pai)-phosphotransferase (EC 2.7.1.69), no gene assigned.
- D-fructose-1-phosphate => Glycerone-phosphate + D-Glyceraldehyde in the cytosol. D-Fructose 1-phosphate D-glyceraldehyde-3-phosphate-lyase (EC 4.1.2.13), no gene assigned.
- L-Rhamnulose 1-phosphate <=> Glycerone-phosphate + L-Lactaldehyde in the cytosol. L-Rhamnulose-1-phosphate lactaldehyde-lyase (EC 4.1.2.19), no gene assigned.
- D-mannose-6-phosphate <=> D-Mannose1-phosphate in the cytosol. D-Mannose 6-phosphate 1,6-phosphomutase (EC 5.4.2.8), no gene assigned.
- GTP + D-Mannose1-phosphate <=> PPi + GDP-mannose in the cytosol. GTP:alpha-D-mannose-1-phosphate guanylyltransferase (EC 2.7.7.13), no gene assigned.
- L-Rhamnose <=> L-Rhamnulose in the cytosol. L-Rhamnose ketol-isomerase (EC 5.3.1.14), no gene assigned.
- ATP + L-Rhamnulose <=> ADP + L-Rhamnulose 1-phosphate in the cytosol. ATP:L-rhamnulose 1-phosphotransferase (EC 2.7.1.5), no gene assigned.
- NAD + L-Rhamnofuranose <=> NADH + H+ + L-Rhamno-1,4-lactone in the cytosol. L-Rhamnofuranose:NAD+ 1-oxidoreductase (EC 1.1.1.173), no gene assigned.
- H+ + D-Mannitol + Protein N-pros-phosphohistidine => D-mannitol-1-phosphate + Protein histidine in the cytosol. Protein-N(pai)-phosphohistidine:sugar N(pai)-phosphotransferase (EC 2.7.1.69), no gene assigned.